Organism: Thermomonospora cellulosilytica. Proteins placed by automatic annotation (unreviewed entries).

Sub-pathway: IMP from hypoxanthine
Step 1 of 1: hypoxanthine phosphoribosyltransferase (EC 2.4.2.8). Genes: HNR21_000392 (A0A7W3MTB2)
  GMP + diphosphate = guanine + 5-phospho-alpha-D-ribose 1-diphosphate [RHEA:25424]
  IMP + diphosphate = hypoxanthine + 5-phospho-alpha-D-ribose 1-diphosphate [RHEA:17973]

Pathway: IMP biosynthesis via salvage pathway (purine metabolism) in Thermomonospora cellulosilytica.
